3-deoxy-D-manno-octulosonate biosynthesis in Hallella colorans

Class: Carbohydrate biosynthesis. Proteins placed by automatic annotation (unreviewed entries).

Sub-pathway: 3-deoxy-D-manno-octulosonate from D-ribulose 5-phosphate
Step 2 of 3: 3-deoxy-8-phosphooctulonate synthase (EC 2.5.1.55). Genes: C7379_12221 (A0A2U0TZ52)
  D-arabinose 5-phosphate + phosphoenolpyruvate + H2O = 3-deoxy-alpha-D-manno-2-octulosonate-8-phosphate + phosphate [RHEA:14053]
